amino acid metabolism > degradation > aromatic aa
Eucalyptus grandis, MapMan bin assignment (MapMan 3, Phytozome 201)

Identifier: 13.2.6
Parent bin: amino acid metabolism > degradation
Child terms with annotated genes: amino acid metabolism > degradation > aromatic aa > tyrosine (11); amino acid metabolism > degradation > aromatic aa > tryptophan (26)

amino acid metabolism > degradation > aromatic aa > tyrosine (11):
LOC104456865 LOC104440906 LOC104448486 XM_030636190.1 LOC104428575 XM_030626809.1 EUGRSUZ_C01444 LOC104418243 LOC104448502 LOC104440877 EUGRSUZ_F04446

amino acid metabolism > degradation > aromatic aa > tryptophan (26):
EUGRSUZ_C02530 EUGRSUZ_C04134 EUGRSUZ_E01731 EUGRSUZ_E01732 EUGRSUZ_E01738 EUGRSUZ_L01029 EUGRSUZ_L03266 LOC104420919 LOC104420920 LOC104425051 LOC104429125 LOC104429128 LOC104429713 LOC104436625 LOC104437570 LOC104438619 LOC104438622 LOC104444446 LOC104444518 LOC104444522 LOC104444523 LOC104455781 LOC104455782 LOC104456115 XM_030633771.1
XM_030634476.1
